Target: Lnpep
Organism: Rattus norvegicus (translated from human by orthology)
Identifier: A0A0G2JYN3

Regulation collected from pathway and interaction resources:
- Myc (Myc proto-oncogene protein) inhibits Lnpep [SPIKE; PMID 17093053]
- Signalling regulators without a cited paper, each activates Lnpep: Prkcz [Wang]
- Signalling regulators without a cited paper, each acts on Lnpep: Prkd2 [PhosphoPoint]
- Tfap2a induces transcription of Lnpep [ExTRI, GEREDB, SIGNOR, TRRUST, DoRothEA confidence D; PMID 11517297, 11798181, 14527672, 15894523]
- Ikzf1 induces transcription of Lnpep [ExTRI, GEREDB, NTNU.Curated, SIGNOR; PMID 11798181, 15894523, 16364975]
- A0A8I6APV5 induces transcription of Lnpep [SIGNOR; PMID 15894523]
- A6HIT0 induces transcription of Lnpep [SIGNOR; PMID 15894523]
- A6HWW7 induces transcription of Lnpep [SIGNOR; PMID 15894523]
- Foxp3 regulates transcription of Lnpep [HTRIdb; PMID 20554955]
- Ikzf4 induces transcription of Lnpep [SIGNOR; PMID 15894523]
- Binding partners, no direction known: Tnks [HINT, HPRD, InnateDB; PMID 10988299, 11802774, 12080061, 27594684]; Tnks2 [ELM, HINT, HPRD, IntAct, LMPID, Lit-BM-17; PMID 12080061, 22153077, 10988299, 11802774]